A KEGG organism pathway
Organism: Lachnoclostridium phytofermentans (Prokaryotes > Bacteria > Clostridia > Lachnoclostridium)
Projected from a reference pathway through KEGG orthologs, so not all of it need apply to this organism.

Reaction sequence 1 (genes listed for only part of it)
1) Pyruvate => (R)-2-Methylmalate. Reaction R07399. No gene is listed for this step.
2) (R)-2-Methylmalate <=> 2-Methylmaleate. (R)-2-Methylmalate <=> 2-Methylmaleate + H2O (R03896, EC 4.2.1.35). Catalysed by 3-isopropylmalate/(R)-2-methylmalate dehydratase large subunit: Cphy_3356; 3-isopropylmalate/(R)-2-methylmalate dehydratase small subunit: Cphy_3355.
3) 2-Methylmaleate <=> D-erythro-3-Methylmalate. 2-Methylmaleate + H2O <=> D-erythro-3-Methylmalate (R03898, EC 4.2.1.35). Catalysed by 3-isopropylmalate/(R)-2-methylmalate dehydratase large subunit: Cphy_3356; 3-isopropylmalate/(R)-2-methylmalate dehydratase small subunit: Cphy_3355.
4) D-erythro-3-Methylmalate <=> 2-Oxobutanoate. 2-Oxobutanoate + CO2 + NADH + H+ <=> D-erythro-3-Methylmalate + NAD+ (R00994, EC 1.1.1.85). Catalysed by 3-isopropylmalate dehydrogenase: Cphy_3358.

Further reactions
  Pyruvate => (S)-2-Acetolactate. (S)-2-Acetolactate + CO2 <=> 2 Pyruvate (R00226, EC 2.2.1.6). Catalysed by acetolactate synthase I/II/III large subunit: Cphy_3347; acetolactate synthase I/III small subunit: Cphy_3021.

This pathway is C5-Branched dibasic acid metabolism - Lachnoclostridium phytofermentans.
KEGG pathway cpy00660
Class: Metabolism > Carbohydrate metabolism
